Organism: Limnohabitans parvus II-B4. Proteins placed by automatic annotation (unreviewed entries).

Sub-pathway: S-adenosyl-L-methionine from L-methionine
Step 1 of 1: methionine adenosyltransferase (EC 2.5.1.6). Genes: metK (B9Z37_02870, A0A315FQH8)
  L-methionine + ATP + H2O = S-adenosyl-L-methionine + phosphate + diphosphate [RHEA:21080]

Pathway: S-adenosyl-L-methionine biosynthesis (amino-acid biosynthesis) in Limnohabitans parvus II-B4.
